AGORA2 Anaerococcus jeddahensis DSM 100537: Starch and sucrose metabolism
Organism: Anaerococcus jeddahensis DSM 100537
11 reactions and 6 genes.

- ADP alpha-D-glucoside(2-) → ADP + Glycogen + H+ in the cytosol. glycogen synthase (ADPGlc) (EC 2.4.1.21), encoded by BN2087_RS06865.
- Glycogen + phosphate → D-Glucose 1-phosphate in the cytosol. glycogen phosphorylase, encoded by BN2087_RS03475 or BN2087_RS06860.
- maltopentaose + phosphate ⇌ D-Glucose 1-phosphate + Maltotetraose in the cytosol. Maltodextrin phosphorylase (maltopentaose) (EC 2.4.1.1), encoded by BN2087_RS06860 or BN2087_RS03475.
- Maltohexaose + phosphate ⇌ D-Glucose 1-phosphate + maltopentaose in the cytosol. Maltodextrin phosphorylase (maltohexaose) (EC 2.4.1.1), encoded by BN2087_RS06860 or BN2087_RS03475.
- Maltose + maltopentaose → D-glucose + Maltohexaose in the cytosol. Amylomaltase (maltopentaose) (EC 2.4.1.25), encoded by BN2087_RS01260.
- Maltose + phosphate ⇌ beta D-Glucose 1-phosphate + D-glucose in the cytosol. Maltose phosphorylase (EC 2.4.1.8), encoded by BN2087_RS03475 or BN2087_RS06860.
- Maltose + Maltohexaose → D-glucose + maltoheptaose in the cytosol. Amylomaltase (maltohexaose) (EC 2.4.1.25), encoded by BN2087_RS01260.
- Maltose + Maltotetraose → D-glucose + maltopentaose in the cytosol. Amylomaltase (maltotetraose) (EC 2.4.1.25), encoded by BN2087_RS01260.
- Maltotetraose + phosphate → D-Glucose 1-phosphate + maltotriose in the cytosol. maltodextrin phosphorylase, encoded by BN2087_RS06860 or BN2087_RS03475.
- Maltose + maltotriose → D-glucose + Maltotetraose in the cytosol. Amylomaltase (maltotriose) (EC 2.4.1.25), encoded by BN2087_RS01260.
- H2O + Maltose 6-phosphate → D-Glucose 6-phosphate + D-glucose in the cytosol. maltose-6-phosphate hydrolase (EC 3.2.1.122), encoded by BN2087_RS03705 or BN2087_RS04220.